Organism: Petunia axillaris
Source: MapMan bin assignment (PLAZA 5.0)

Component CAP-D2A (2):
Peaxi162Scf00970g00168, Peaxi162Scf01378g00118

Component CAP-G (1):
Peaxi162Scf00562g00038

Component CAP-H (1):
Peaxi162Scf00007g00129

MapMan bin: Cell cycle organisation > mitosis and meiosis > chromatin condensation > condensin I complex
Identifier: 13.3.1.2
Parent bin: Cell cycle organisation > mitosis and meiosis > chromatin condensation
Child terms with annotated genes: Cell cycle organisation > mitosis and meiosis > chromatin condensation > condensin I complex > component CAP-D2A (2); Cell cycle organisation > mitosis and meiosis > chromatin condensation > condensin I complex > component CAP-G (1); Cell cycle organisation > mitosis and meiosis > chromatin condensation > condensin I complex > component CAP-H (1)
